A KEGG organism pathway
Organism: Thermodesulfovibrio autotrophicus (Prokaryotes > Bacteria > Nitrospirota > Thermodesulfovibrio)
Derived from the reference map by orthology, which does not show that the pathway is active here.

[Reactions]
2,4-Diamino-6-nitrotoluene <=> 2,4-Diamino-6-hydroxylaminotoluene (R08034, EC 1.12.99.6, 1.2.7.1). Catalysed by pyruvate ferredoxin oxidoreductase alpha subunit: porA (V4D30_04205); pyruvate ferredoxin oxidoreductase beta subunit: V4D30_04200; pyruvate ferredoxin oxidoreductase delta subunit: V4D30_04210; pyruvate ferredoxin oxidoreductase gamma subunit: V4D30_04215; hydrogenase large subunit: V4D30_07430; hydrogenase small subunit: V4D30_07435.
2,4-Diamino-6-hydroxylaminotoluene <=> 2,4,6-Triaminotoluene (R08035, EC 1.8.1.22). Catalysed by dissimilatory sulfite reductase alpha subunit: V4D30_08560; dissimilatory sulfite reductase beta subunit: dsrB (V4D30_08565).

The pathway described above: Nitrotoluene degradation - Thermodesulfovibrio autotrophicus
KEGG pathway taut00633
Class: Metabolism > Xenobiotics biodegradation and metabolism
